Protein biosynthesis > mRNA quality control > Exon Junction complex (EJC) > core components
Arabidopsis thaliana, MapMan bin assignment (PLAZA 5.0)

Identifier: 17.3.1.1
Parent bin: Protein biosynthesis > mRNA quality control > Exon Junction complex (EJC)
Child terms with annotated genes: Protein biosynthesis > mRNA quality control > Exon Junction complex (EJC) > core components > helicase component eIF4A3 (1); Protein biosynthesis > mRNA quality control > Exon Junction complex (EJC) > core components > component Magoh (1); Protein biosynthesis > mRNA quality control > Exon Junction complex (EJC) > core components > component Y14 (1); Protein biosynthesis > mRNA quality control > Exon Junction complex (EJC) > core components > component CASC3 (2)

Protein biosynthesis > mRNA quality control > Exon Junction complex (EJC) > core components > helicase component eIF4A3 (1):
- EIF4A-III (eukaryotic initiation factor 4A-III)

Protein biosynthesis > mRNA quality control > Exon Junction complex (EJC) > core components > component Magoh (1):
- MAGO (mago nashi family protein)

Protein biosynthesis > mRNA quality control > Exon Junction complex (EJC) > core components > component Y14 (1):
Y14

Protein biosynthesis > mRNA quality control > Exon Junction complex (EJC) > core components > component CASC3 (2):
- AT1G15280 (CASC3/Barentsz eIF4AIII binding protein)
- AT1G80000 (CASC3/Barentsz eIF4AIII binding protein)
